# Lysine biosynthesis - Salipiger sp. CCB-MM3
KEGG pathway yan00300
Organism: Salipiger sp. CCB-MM3 (Prokaryotes > Bacteria > Alphaproteobacteria > Salipiger)
The steps and any description are KEGG's general ones. This genome's genes are matched to them by orthology.
Class: Metabolism > Amino acid metabolism

[Lysine biosynthesis, succinyl-DAP pathway, aspartate => lysine (module M00016, complete in this genome)]
Step 1: L-Aspartate => 4-Phospho-L-aspartate. ATP + L-Aspartate <=> ADP + 4-Phospho-L-aspartate (R00480, EC 2.7.2.4). Catalysed by aspartate kinase: AYJ57_22525, AYJ57_10480.
Step 2: 4-Phospho-L-aspartate => L-Aspartate 4-semialdehyde. L-Aspartate 4-semialdehyde + Orthophosphate + NADP+ <=> 4-Phospho-L-aspartate + NADPH + H+ (R02291, EC 1.2.1.11). Catalysed by aspartate-semialdehyde dehydrogenase: AYJ57_08770.
Step 3: L-Aspartate 4-semialdehyde => (2S,4S)-4-Hydroxy-2,3,4,5-tetrahydrodipicolinate. L-Aspartate 4-semialdehyde + Pyruvate <=> (2S,4S)-4-Hydroxy-2,3,4,5-tetrahydrodipicolinate + H2O (R10147, EC 4.3.3.7). Catalysed by 4-hydroxy-tetrahydrodipicolinate synthase: AYJ57_19805, AYJ57_19870, AYJ57_19875, AYJ57_16585, AYJ57_23485, AYJ57_23535, AYJ57_24620.
Step 4: (2S,4S)-4-Hydroxy-2,3,4,5-tetrahydrodipicolinate => 2,3,4,5-Tetrahydrodipicolinate. 2,3,4,5-Tetrahydrodipicolinate + NAD+ + H2O <=> (2S,4S)-4-Hydroxy-2,3,4,5-tetrahydrodipicolinate + NADH + H+ (R04198, EC 1.17.1.8). Catalysed by 4-hydroxy-tetrahydrodipicolinate reductase: AYJ57_16530. Alternatively: 2,3,4,5-Tetrahydrodipicolinate + NADP+ + H2O <=> (2S,4S)-4-Hydroxy-2,3,4,5-tetrahydrodipicolinate + NADPH + H+ (R04199, EC 1.17.1.8). Catalysed by 4-hydroxy-tetrahydrodipicolinate reductase: AYJ57_16530.
Step 5: 2,3,4,5-Tetrahydrodipicolinate => N-Succinyl-2-L-amino-6-oxoheptanedioate. Succinyl-CoA + 2,3,4,5-Tetrahydrodipicolinate + H2O <=> CoA + N-Succinyl-2-L-amino-6-oxoheptanedioate (R04365, EC 2.3.1.117). Catalysed by 2,3,4,5-tetrahydropyridine-2,6-dicarboxylate N-succinyltransferase: AYJ57_08730.
Step 6: N-Succinyl-2-L-amino-6-oxoheptanedioate <=> N-Succinyl-LL-2,6-diaminoheptanedioate. N-Succinyl-LL-2,6-diaminoheptanedioate + 2-Oxoglutarate <=> N-Succinyl-2-L-amino-6-oxoheptanedioate + L-Glutamate (R04475, EC 2.6.1.17). Catalysed by acetylornithine/N-succinyldiaminopimelate aminotransferase: AYJ57_15465.
Step 7: N-Succinyl-LL-2,6-diaminoheptanedioate => LL-2,6-Diaminoheptanedioate. N-Succinyl-LL-2,6-diaminoheptanedioate + H2O <=> Succinate + LL-2,6-Diaminoheptanedioate (R02734, EC 3.5.1.18). Catalysed by succinyl-diaminopimelate desuccinylase: AYJ57_06720, AYJ57_08985.
Step 8: LL-2,6-Diaminoheptanedioate <=> meso-2,6-Diaminoheptanedioate (R02735, EC 5.1.1.7). Catalysed by diaminopimelate epimerase: AYJ57_09955.
Step 9: meso-2,6-Diaminoheptanedioate => L-Lysine. meso-2,6-Diaminoheptanedioate <=> L-Lysine + CO2 (R00451, EC 4.1.1.20). Catalysed by diaminopimelate decarboxylase: AYJ57_08060.

[Further reactions]
  2-Oxoadipate <=> L-2-Aminoadipate. L-2-Aminoadipate + 2-Oxoglutarate <=> 2-Oxoadipate + L-Glutamate (R01939, EC 2.6.1.39). Catalysed by 2-aminoadipate transaminase: AYJ57_19130.
  N6-(L-1,3-Dicarboxypropyl)-L-lysine <=> L-Lysine. N6-(L-1,3-Dicarboxypropyl)-L-lysine + NAD+ + H2O <=> L-Lysine + 2-Oxoglutarate + NADH + H+ (R00715, EC 1.5.1.7). Catalysed by saccharopine dehydrogenase (NAD+, L-lysine forming): AYJ57_17005.
  meso-2,6-Diaminoheptanedioate => UDP-N-acetylmuramoyl-L-alanyl-gamma-D-glutamyl-meso-2,6-diaminopimelate. ATP + UDP-N-acetylmuramoyl-L-alanyl-D-glutamate + meso-2,6-Diaminoheptanedioate <=> ADP + Orthophosphate + UDP-N-acetylmuramoyl-L-alanyl-gamma-D-glutamyl-meso-2,6-diaminopimelate (R02788, EC 6.3.2.13). Catalysed by UDP-N-acetylmuramoyl-L-alanyl-D-glutamate--2,6-diaminopimelate ligase: AYJ57_11540.
  UDP-N-acetylmuramoyl-L-alanyl-gamma-D-glutamyl-meso-2,6-diaminopimelate => UDP-N-acetylmuramoyl-L-alanyl-D-glutamyl-6-carboxy-L-lysyl-D-alanyl-D-alanine. ATP + UDP-N-acetylmuramoyl-L-alanyl-gamma-D-glutamyl-meso-2,6-diaminopimelate + D-Alanyl-D-alanine <=> ADP + Orthophosphate + UDP-N-acetylmuramoyl-L-alanyl-D-glutamyl-6-carboxy-L-lysyl-D-alanyl-D-alanine (R04617, EC 6.3.2.10). Catalysed by UDP-N-acetylmuramoyl-tripeptide--D-alanyl-D-alanine ligase: AYJ57_11545.
  L-Homoserine <=> L-Aspartate 4-semialdehyde. L-Homoserine + NAD+ <=> L-Aspartate 4-semialdehyde + NADH + H+ (R01773, EC 1.1.1.3). Catalysed by homoserine dehydrogenase: AYJ57_03605.
  L-Homoserine <=> L-Aspartate 4-semialdehyde. L-Homoserine + NADP+ <=> L-Aspartate 4-semialdehyde + NADPH + H+ (R01775, EC 1.1.1.3). Catalysed by homoserine dehydrogenase: AYJ57_03605.

[Modules complete in this genome]
  Lysine biosynthesis, succinyl-DAP pathway, aspartate => lysine (M00016)
